Organism: Prevotella pectinovora. Proteins placed by automatic annotation (unreviewed entries).

Sub-pathway: isopentenyl diphosphate from 1-deoxy-D-xylulose 5-phosphate
Step 1 of 6: 1-deoxy-D-xylulose-5-phosphate reductoisomerase (EC 1.1.1.267). Genes: dxr (ST44_12395, A0A0D0I2X5)
  2-C-methyl-D-erythritol 4-phosphate + NADP(+) = 1-deoxy-D-xylulose 5-phosphate + NADPH + H(+) [RHEA:13717]
Step 4 of 6: 2-C-methyl-D-erythritol 2,4-cyclodiphosphate synthase (EC 4.6.1.12). Genes: ispF (ST44_12255, A0A0D0IR43)
  4-CDP-2-C-methyl-D-erythritol 2-phosphate = 2-C-methyl-D-erythritol 2,4-cyclic diphosphate + CMP [RHEA:23864]
Step 5 of 6: (E)-4-hydroxy-3-methylbut-2-enyl-diphosphate synthase (flavodoxin) (EC 1.17.7.3). Genes: ispG (ST44_13065, A0A0D0HA57)
  (2E)-4-hydroxy-3-methylbut-2-enyl diphosphate + oxidized [flavodoxin] + H2O + 2 H(+) = 2-C-methyl-D-erythritol 2,4-cyclic diphosphate + reduced [flavodoxin] [RHEA:43604]
Step 6 of 6: 4-hydroxy-3-methylbut-2-enyl diphosphate reductase (EC 1.17.7.4). Genes: ispH (ST44_04485, A0A0D0IX06)
  dimethylallyl diphosphate + 2 oxidized [2Fe-2S]-[ferredoxin] + H2O = (2E)-4-hydroxy-3-methylbut-2-enyl diphosphate + 2 reduced [2Fe-2S]-[ferredoxin] + 2 H(+) [RHEA:24825]
  isopentenyl diphosphate + 2 oxidized [2Fe-2S]-[ferredoxin] + H2O = (2E)-4-hydroxy-3-methylbut-2-enyl diphosphate + 2 reduced [2Fe-2S]-[ferredoxin] + 2 H(+) [RHEA:24488]

Pathway: isopentenyl diphosphate biosynthesis via DXP pathway (isoprenoid biosynthesis) in Prevotella pectinovora.
